GMP biosynthesis in Acidimicrobium ferrooxidans DSM 10331

Class: Purine metabolism. Proteins placed by automatic annotation (unreviewed entries).

Sub-pathway: GMP from XMP (L-Gln route)
Step 1 of 1: GMP synthase (glutamine-hydrolyzing) (EC 6.3.5.2). Genes: guaA (Afer_0460, C7M334)
  XMP + L-glutamine + ATP + H2O = GMP + L-glutamate + AMP + diphosphate + 2 H(+) [RHEA:11680]
